RNA biosynthesis > transcriptional regulation > bZIP  transcription factor superfamily > transcription factor (HY5)
Cardamine hirsuta, MapMan bin assignment (PLAZA 5.0)

Identifier: 15.5.4.3
Parent bin: RNA biosynthesis > transcriptional regulation > bZIP  transcription factor superfamily

Genes assigned to this bin (2):
- CARHR092920
- CARHR202000
